Ovarian tumor domain proteases

Organism: Gallus gallus
Source: Reactome R-GGA-5689896

Inferred computationally, by protein orthology, from the curated human pathway; names of forms and residue numbers follow that pathway's proteins.

PMID: 22157957, 19211026, 17961127, 20725033, 18164316, 19626045, 23827681, 20622874, 15258597, 18954305, 18270205

Part of: Deubiquitination

Steps, following the curated links (steps without a link are placed after those that make their inputs):

Step 1. TNFAIP3 (A20) deubiquitinates K63polyUb-RIPK1
Inputs: TNFAIP3:K63polyUb-RIPK1 + H2O
Outputs: K63polyUb + TNFAIP3:RIPK1
Location: cytosol
Catalysed by: TNFAIP3:K63polyUb-RIPK1, K63-linked deubiquitinase activity (active unit: TNFAIP3)
Where:
  TNFAIP3:K63polyUb-RIPK1 = complex of TNFAIP3, K63polyUb-RIPK1 (RCJMB04_7c2)
  K63polyUb-RIPK1 (RCJMB04_7c2): with ubiquitinylated lysine at 377
  TNFAIP3:RIPK1 = complex of RIPK1 (RCJMB04_7c2), TNFAIP3
PMID: 15258597
Followed by: step 2

Step 2. TNFAIP3 (A20) ubiquitinates RIPK1
Inputs: K48polyUb + TNFAIP3:RIPK1
Outputs: TNFAIP3:K48polyUb-RIPK1
Location: cytosol
Catalysed by: TNFAIP3:RIPK1, ubiquitin protein ligase activity (EC 2.3.2.-)
Where:
  TNFAIP3:K48polyUb-RIPK1 = complex of TNFAIP3, K48polyUb-RIPK1 (RCJMB04_7c2)
  K48polyUb-RIPK1 (RCJMB04_7c2): with ubiquitinylated lysine
PMID: 15258597

Step 3. CDK1 phosphorylates VCPIP1
Inputs: ATP + VCPIP1
Outputs: ADP + phospho-VCPIP1
Location: endoplasmic reticulum lumen
Catalysed by: CDK1 [endoplasmic reticulum membrane], protein serine/threonine kinase activity (EC 2.7.11.-)
Where:
  phospho-VCPIP1: with O-phospho-L-serine at 131
PMID: 25904330, 15037600, 23827681, 24163436

Step 4. OTUD7A hydrolyses K11diUb
Inputs: K11-Ub
Outputs: 2 ubiquitin
Location: cytosol
Catalysed by: OTUD7A, cysteine-type deubiquitinase activity (EC 3.4.19.12)
Where:
  K11-Ub = any of Ub-11-RPS27A(1-76) (UBA52), Ub-11-UBA52(1-76) (RPS27A)
  Ub-11-RPS27A(1-76) (UBA52): with ubiquitinylated lysine at 11
  Ub-11-UBA52(1-76) (RPS27A): with ubiquitinylated lysine at 11
  ubiquitin = any of UBA52(1-76), ubiquitin (RPS27A), RPS27A(1-76)
PMID: 23827681

Step 5. OTUB1, (OTUB2) binds RNF128, TRAF3, TRAF6, RHOA
Inputs: RNF128,TRAF3,TRAF6,RHOA,TP53 + OTUB1
Outputs: OTUB1,(OTUB2):RNF128,TRAF3,TRAF6,RHOA,TP53
Location: cytosol
Where:
  RNF128,TRAF3,TRAF6,RHOA,TP53 = any of TRAF3, TRAF6, RHOA
  OTUB1,(OTUB2):RNF128,TRAF3,TRAF6,RHOA,TP53 = complex of RNF128,TRAF3,TRAF6,RHOA,TP53, OTUB1
PMID: 20553488, 19996094, 22124327, 14661020, 24920999

Step 6. OTUB1,(OTUB2) binds TP53, UBE2D1, ESR1
Inputs: OTUB1 + UBE2D1,ESR1
Outputs: OTUB1,(OTUB2):UBE2D1,ESR1
Location: nucleoplasm
Where:
  UBE2D1,ESR1 = any of UBE2D1, ESR1
  OTUB1,(OTUB2):UBE2D1,ESR1 = complex of OTUB1, UBE2D1,ESR1
PMID: 19383985, 24920999

Step 7. YOD1 binds VCP
Inputs: VCP + YOD1
Outputs: YOD1:VCP
Location: cytosol
Where:
  YOD1:VCP = complex of VCP, YOD1
PMID: 24610782, 19818707

Step 8. TNIPs bind TNFAIP3 (A20)
Inputs: TNIPs + TNFAIP3
Outputs: TNFAIP3:TNIPs
Location: cytosol
Where:
  TNIPs = any of TNIP1, TNIP2, TNIP3
  TNFAIP3:TNIPs = complex of TNIPs, TNFAIP3
PMID: 19464428, 10385526

Step 9. TNFAIP3 in OTUD7B:TNFAIP3:ZRANB1 deubiquitinates K63polyUb-TRAF6
Inputs: OTUD7B,TNFAIP3,ZRANB1:K63polyUb-TRAF6 + H2O
Outputs: OTUD7B,TNFAIP3,ZRANB1:TRAF6 + K63polyUb
Location: cytosol
Catalysed by: OTUD7B,TNFAIP3,ZRANB1:K63polyUb-TRAF6, K63-linked deubiquitinase activity (active unit: TNFAIP3)
Where:
  OTUD7B,TNFAIP3,ZRANB1:K63polyUb-TRAF6 = complex of OTUD7B,TNFAIP3,ZRANB1, K63polyUb-TRAF6
  OTUD7B,TNFAIP3,ZRANB1 = any of OTUD7B, TNFAIP3, ZRANB1
  K63polyUb-TRAF6: with ubiquitinylated lysine at 124
  OTUD7B,TNFAIP3,ZRANB1:TRAF6 = complex of OTUD7B,TNFAIP3,ZRANB1, TRAF6
PMID: 19643665, 15334086

Step 10. OTUD7B,TNFAIP3 deubiquitinate TRAF6
Inputs: H2O + OTUD7B,TNFAIP3,ZRANB1:K48polyUb-TRAF6
Outputs: OTUD7B,TNFAIP3,ZRANB1:TRAF6 + K48polyUb
Location: cytosol
Catalysed by: OTUD7B,TNFAIP3,ZRANB1:K48polyUb-TRAF6, K48-linked deubiquitinase activity (active unit: OTUD7B)
Where:
  OTUD7B,TNFAIP3,ZRANB1:K48polyUb-TRAF6 = complex of OTUD7B,TNFAIP3,ZRANB1, K48polyUb-TRAF6
  K48polyUb-TRAF6: with ubiquitinylated lysine
PMID: 11463333, 19643665, 15334086

Step 11. ZRANB1 binds APC
Inputs: K63polyUb-APC + ZRANB1
Outputs: ZRANB1:K63polyUb-APC
Location: cytosol
Where:
  K63polyUb-APC: with ubiquitinylated lysine
  ZRANB1:K63polyUb-APC = complex of K63polyUb-APC, ZRANB1
PMID: 18281465

Step 12. OTUD3 deubiquitinates PTEN
Inputs: K48polyUb-PTEN
Outputs: PTEN
Location: cytosol
Catalysed by: OTUD3, cysteine-type deubiquitinase activity (EC 3.4.19.12)
Where:
  K48polyUb-PTEN: with ubiquitinylated lysine
PMID: 26280536

Genes (23): APC, CDK1, ESR1, OTUB1, OTUD3, OTUD7A, OTUD7B, PTEN, RCJMB04_7c2, RHOA, RPS27A, TNFAIP3, TNIP1, TNIP2, TNIP3, TRAF3, TRAF6, UBA52, UBE2D1, VCP, VCPIP1, YOD1, ZRANB1